Organism: Adlercreutzia rubneri. Proteins placed by automatic annotation (unreviewed entries).

Sub-pathway: 7,8-dihydroneopterin triphosphate from GTP
Step 1 of 1: GTP cyclohydrolase I (EC 3.5.4.16). Genes: folE (GO707_05805, A0A7K1T509)
  GTP + H2O = 7,8-dihydroneopterin 3'-triphosphate + formate + H(+) [RHEA:17473]

Pathway: 7,8-dihydroneopterin triphosphate biosynthesis (cofactor biosynthesis) in Adlercreutzia rubneri.
